Glycerol fermentation in Fusarium zealandicum

Class: Polyol metabolism. Proteins placed by automatic annotation (unreviewed entries).

Sub-pathway: glycerone phosphate from glycerol (oxidative route)
Step 2 of 2: glycerone kinase (EC 2.7.1.29); triokinase (EC 2.7.1.28). Genes: FZEAL_8843 (A0A8H4UE11), FZEAL_6423 (A0A8H4UIM3), FZEAL_444 (A0A8H4UUQ3)
  dihydroxyacetone + ATP = dihydroxyacetone phosphate + ADP + H(+) [RHEA:15773]
  D-glyceraldehyde + ATP = D-glyceraldehyde 3-phosphate + ADP + H(+) [RHEA:13941]
